D-alanine biosynthesis in Heliobacterium mobile

Class: Amino-acid biosynthesis. Proteins placed by automatic annotation (unreviewed entries).

Sub-pathway: D-alanine from L-alanine
Step 1 of 1: alanine racemase (EC 5.1.1.1). Genes: alr (GJ688_08050, A0A6I3SJ59)
  L-alanine = D-alanine [RHEA:20249]
